Predicted complex CMTM4-ENTPD7-RFT1-SLC30A7 and others
Organism: Homo sapiens
Complex Portal accession: CPX-16977

Components:
- TMEM120B (Transmembrane protein 120B, UniProt A0PK00)
- SYNGR2 (Synaptogyrin-2, UniProt O43760)
- SLC7A1 (High affinity cationic amino acid transporter 1, UniProt P30825)
- CMTM4 (CKLF-like MARVEL transmembrane domain-containing protein 4, UniProt Q8IZR5)
- SLC30A7 (Zinc transporter 7, UniProt Q8NEW0)
- RFT1 (Man(5)GlcNAc(2)-PP-dolichol translocation protein RFT1, UniProt Q96AA3)
- YIPF6 (Protein YIPF6, UniProt Q96EC8)
- ENTPD7 (Ectonucleoside triphosphate diphosphohydrolase 7, UniProt Q9NQZ7)

hu.MAP: huMAP3_09798.1
Evidence: machine learning method evidence used in automatic assertion (ECO:0008004)